EMBL GEMs Flavobacterium aquatile LMG 4008: Murein Biosynthesis
Organism: Flavobacterium aquatile LMG 4008
9 reactions and 6 genes.
The model file names no subsystems; reactions are grouped by the subsystem or pathway that their identifiers have in BiGG, VMH, KEGG or MetaCyc, so a group may be only a fragment of its pathway.

reaction | equation | compartment | EC | gene rule | PMID
MDDCP5pp: Murein D,D-carboxypeptidase (murein5p3p) (periplasm) | H2O + Two linked disacharide pentapeptide and tripeptide murein units (uncrosslinked, middle of chain) -> D-Alanine + Two linked disacharide tetrapeptide and tripeptide murein units (uncrosslinked, middle of chain) | periplasm | 3.4.16.4 | - | -
MPTG: Murein polymerizing transglycosylase | 2 Undecaprenyl-diphospho-N-acetylmuramoyl-(N-acetylglucosamine)-L-ala-D-glu-meso-2,6-diaminopimeloyl-D-ala-D-ala [cytosol] -> 2 H+ [cytosol] + 2 Undecaprenyl diphosphate [cytosol] + Two linked disacharide pentapeptide murein units (uncrosslinked, middle of chain) [periplasm] | several | - | WP_035123374.1 or WP_035124673.1 or WP_035125147.1 or WP_035127853.1 | -
MCTP1App: Murein crosslinking transpeptidase 1A:(A2pm->D-ala) (periplasm) | Two linked disacharide pentapeptide murein units (uncrosslinked, middle of chain) -> D-Alanine + Two disacharide linked murein units, pentapeptide crosslinked tetrapeptide (A2pm->D-ala) (middle of chain) | periplasm | - | WP_035125524.1 | -
MDDCP1pp: Murein D,D-carboxypeptidase (murein5px4p) (periplasm) | H2O + Two disacharide linked murein units, pentapeptide crosslinked tetrapeptide (A2pm->D-ala) (middle of chain) -> D-Alanine + Two disacharide linked murein units, tetrapeptide corsslinked tetrapeptide (A2pm->D-ala) (middle of chain) | periplasm | 3.4.16.4 | - | -
MCTP1Bpp: Murein crosslinking transpeptidase 1B:(A2pm->A2pm) (periplasm) | Two linked disacharide pentapeptide murein units (uncrosslinked, middle of chain) -> D-Alanyl-D-alanine + Two disacharide linked murein units, pentapeptide corsslinked tripeptide (A2pm->A2pm) (middle of chain) | periplasm | - | WP_035125524.1 | -
MLDCP3App: Murein L,D-carboxypeptidase (murein5px3p) (periplasm) | H2O + Two disacharide linked murein units, pentapeptide corsslinked tripeptide (A2pm->A2pm) (middle of chain) -> D-Alanyl-D-alanine + Two disacharide linked murein units, tripeptide crosslinked tripeptide (A2pm->A2pm) (middle of chain) | periplasm | 3.4.17.13 | - | -
MPTG2: Murein polymerizing transglycosylase 2 (three linked units) | Undecaprenyl-diphospho-N-acetylmuramoyl-(N-acetylglucosamine)-L-ala-D-glu-meso-2,6-diaminopimeloyl-D-ala-D-ala [cytosol] + Two linked disacharide pentapeptide murein units (uncrosslinked, middle of chain) [periplasm] -> H+ [cytosol] + Undecaprenyl diphosphate [cytosol] + Three linked disacharide pentapeptide murein units (uncrosslinked, middle of chain) [periplasm] | several | - | WP_035124853.1 or WP_035127853.1 | -
MCTP2App: Murein crosslinking transpeptidase 1A:(A2pm->D-ala) (periplasm) | Three linked disacharide pentapeptide murein units (uncrosslinked, middle of chain) -> 2 D-Alanine + Three disacharide linked murein units (pentapeptide crosslinked tetrapeptide (A2pm->D-ala) tetrapeptide corsslinked tetrapeptide (A2pm->D-ala)) (middle of chain) | periplasm | - | WP_035125524.1 | -
MDDCP2pp: Murein D,D-carboxypeptidase (murein5px4px4p) (periplasm) | H2O + Three disacharide linked murein units (pentapeptide crosslinked tetrapeptide (A2pm->D-ala) tetrapeptide corsslinked tetrapeptide (A2pm->D-ala)) (middle of chain) -> D-Alanine + Three disacharide linked murein units (tetrapeptide crosslinked tetrapeptide (A2pm->D-ala) & tetrapeptide corsslinked tetrapeptide (A2pm->D-ala)) (middle of chain) | periplasm | 3.4.16.4 | - | -